A KEGG organism pathway
Organism: Debaryomyces hansenii (Eukaryotes > Fungi > Ascomycetes > Pichiomycetes)
The steps and any description are KEGG's general ones. This genome's genes are matched to them by orthology.

Genes
* DEHA2E19184g: DEHA2E19184p [K10352]
* DEHA2E20020g: DEHA2E20020p [K10364]
* DEHA2B03190g: DEHA2B03190p [K10365]
* DEHA2D02112g: DEHA2D02112p [K01689; EC 4.2.1.11]
* DEHA2G14058g: DEHA2G14058p [K01689; EC 4.2.1.11]
* DEHA2E20900g: DEHA2E20900p [K01490; EC 3.5.4.6]

This pathway is Cytoskeleton in muscle cells - Debaryomyces hansenii.
KEGG pathway dha04820
Class: Cellular Processes > Cell motility
